EMBL GEMs Fontibacillus panacisegetis DSM 28129: Citric Acid Cycle
Organism: Fontibacillus panacisegetis DSM 28129
12 reactions and 14 genes.
The model file names no subsystems; reactions are grouped by the subsystem or pathway that their identifiers have in BiGG, VMH, KEGG or MetaCyc, so a group may be only a fragment of its pathway.

- Fumarate + H2O ⇌ L-Malate in the cytosol. Fumarase (EC 4.2.1.2), encoded by WP_091236650.1.
- L-Malate + NAD+ ⇌ H+ + NADH + Oxaloacetate in the cytosol. Malate dehydrogenase (EC 1.1.1.37), encoded by WP_091226988.1 or WP_091228272.1 or WP_091228900.1 or WP_091235356.1.
- Acetyl-CoA + H2O + Oxaloacetate → Citrate + CoA + H+ in the cytosol. Citrate synthase (EC 2.3.3.3), encoded by WP_091228907.1.
- Citrate ⇌ Isocitrate in the cytosol. Aconitase (EC 4.2.1.3), encoded by WP_091233361.1.
- Cis-Aconitate + H2O ⇌ Isocitrate in the cytosol. Aconitase (half-reaction B, Isocitrate hydro-lyase) (EC 4.2.1.3), encoded by WP_091233361.1.
- Isocitrate + NADP+ ⇌ 2-Oxoglutarate + CO2 + NADPH in the cytosol. Isocitrate dehydrogenase (NADP) (EC 1.1.1.42), encoded by WP_091228905.1.
- 2-Oxoglutarate + H+ → CO2 + Succinic semialdehyde in the cytosol. 2 oxoglutarate decarboxylase (EC 4.1.1.71), no gene assigned.
- Citrate ⇌ Cis-Aconitate + H2O in the cytosol. Aconitase (half-reaction A, Citrate hydro-lyase) (EC 4.2.1.3), encoded by WP_091233361.1.
- L-Malate + Ubiquinone-8 → Oxaloacetate + Ubiquinol-8 in the cytosol. Malate dehydrogenase (ubiquinone 8 as acceptor), encoded by WP_091229823.1.
- L-Malate + Menaquinone 8 → Menaquinol 8 + Oxaloacetate in the cytosol. Malate dehydrogenase (menaquinone 8 as acceptor), encoded by WP_091229823.1.
- FADH2 + Fumarate → FAD + Succinate in the cytosol. Succinate dehydrogenase (EC 1.3.5.1), encoded by WP_091227959.1 and WP_091227960.1 and WP_091228212.1.
- ATP + CoA + Succinate ⇌ ADP + Phosphate + Succinyl-CoA in the cytosol. Succinyl-CoA synthetase (ADP-forming) (EC 6.2.1.5), encoded by WP_091226335.1 and WP_091226336.1.